Path2Models BMID000000141736: alpha-Linolenic acid metabolism
Organism: Sclerotinia sclerotiorum (strain ATCC 18683 / 1980 / Ss-1)
8 reactions and 5 genes.
The model assigns no subsystems; reactions are grouped by the KEGG pathway of their KEGG reaction, so a group may be only a fragment of its pathway. Arrows are two-way because the pipeline did not curate directions.

reaction | equation | compartment | EC | gene rule | PMID
R07896 | FADH2 + OPC4-trans-2-enoyl-CoA <-> OPC4-CoA + FAD | intracellular | 1.3.3.6 | SS1G_10238 | -
R07895 | CoA + OPC6-3-ketoacyl-CoA <-> acetyl-CoA(4-) + OPC4-CoA | intracellular | 2.3.1.16 | SS1G_00464 or SS1G_04381 | -
R07899 | CoA + OPC4-3-ketoacyl-CoA <-> acetyl-CoA(4-) + jasmonoyl-CoA | intracellular | 2.3.1.16 | SS1G_00464 or SS1G_04381 | -
R07891 | CoA + OPC8-3-ketoacyl-CoA <-> acetyl-CoA(4-) + OPC6-CoA | intracellular | 2.3.1.16 | SS1G_00464 or SS1G_04381 | -
R07892 | FADH2 + OPC6-trans-2-enoyl-CoA <-> OPC6-CoA + FAD | intracellular | 1.3.3.6 | SS1G_10238 | -
R07888 | FADH2 + OPC8-trans-2-enoyl-CoA <-> OPC8-CoA + FAD | intracellular | 1.3.3.6 | SS1G_10238 | -
R07859 | alpha-linolenate + 1-acylglycerophosphocholine <-> a 1,2-diacyl-sn-glycero-3-phosphocholine + H2O | intracellular | 3.1.1.4 | SS1G_04723 or SS1G_13344 | -
R07860 | 2-acylglycerophosphocholine + alpha-linolenate <-> a 1,2-diacyl-sn-glycero-3-phosphocholine + H2O | intracellular | 3.1.1.32 | SS1G_04723 or SS1G_13344 | -